Organism: Catenibacterium mitsuokai DSM 15897, genome GCF_025148785.1 (Erysipelotrichia); 11 of 23 orthologous groups of one pathway present.

- AroGA, 3-deoxy-D-arabino-heptulosonate 7-phosphate (DAHP) synthase (COG2876; EC 2.5.1.54): NQ499_RS09520 (WP_221710776.1, 338 aa), NQ499_RS10015 (WP_259848498.1, 338 aa)
- AroB, 3-dehydroquinate synthetase (COG0337; EC 4.2.3.4): NQ499_RS10010 (WP_006504890.1, 352 aa)
- AroD, 3-dehydroquinate dehydratase (COG0710; EC 4.2.1.10): NQ499_RS11455 (WP_006504560.1, 253 aa)
- AroE, Shikimate 5-dehydrogenase (COG0169; EC 1.1.1.25): NQ499_RS12320 (WP_040389529.1, 285 aa)
- AroK, Shikimate kinase (COG0703; EC 2.7.1.71): NQ499_RS09990 (WP_006504894.1, 169 aa)
- AroA, 5-enolpyruvylshikimate-3-phosphate synthase (COG0128; EC 2.5.1.19): NQ499_RS10005 (WP_006504891.1, 423 aa)
- AroC, Chorismate synthase (COG0082; EC 4.2.3.5): NQ499_RS10000 (WP_006504892.1, 358 aa)
- PheA, Chorismate mutase (COG1605; EC 5.4.99.5): NQ499_RS09995 (WP_006504893.1, 371 aa)
- PheA2, Prephenate dehydratase (COG0077; EC 4.2.1.51): NQ499_RS09995 (WP_006504893.1, 371 aa)
- TyrA, Prephenate dehydrogenase (COG0287; EC 1.3.1.12): NQ499_RS08490 (WP_006506218.1, 274 aa)
- TrpA, Tryptophan synthase alpha chain (COG0159; EC 4.2.1.20): NQ499_RS10435 (WP_006506741.1, 87 aa)
Not found in this genome: AroG1 (COG0722), AroG2 (COG3200), AroQ (COG0757), AroK2 (COG1685), AroH (COG4401), TrpE (COG0147), PabA (COG0512), TrpD (COG0547), TrpF (COG0135), TrpC (COG0134), TrpB (COG0133), TrpB2 (COG1350)

Pathway or system: Aromatic amino acid biosynthesis.
